# Arginine and proline metabolism - Lactiplantibacillus pentosus
KEGG pathway lpg00330
Organism: Lactiplantibacillus pentosus (Prokaryotes > Bacteria > Bacilli > Lactiplantibacillus)
Genes are placed on KEGG's reference pathway by orthology. The organism may not use every step.
Class: Metabolism > Amino acid metabolism

Proline biosynthesis, glutamate => proline (module M00015, complete in this genome):
1) L-Glutamate => L-Glutamyl 5-phosphate. ATP + L-Glutamate <=> ADP + L-Glutamyl 5-phosphate (R00239, EC 2.7.2.11). Catalysed by glutamate 5-kinase: BB562_00070.
2) L-Glutamyl 5-phosphate => L-Glutamate 5-semialdehyde. L-Glutamate 5-semialdehyde + Orthophosphate + NADP+ <=> L-Glutamyl 5-phosphate + NADPH + H+ (R03313, EC 1.2.1.41). Catalysed by glutamate-5-semialdehyde dehydrogenase: BB562_00075.
3) L-Glutamate 5-semialdehyde <=> (S)-1-Pyrroline-5-carboxylate. L-Glutamate 5-semialdehyde <=> (S)-1-Pyrroline-5-carboxylate + H2O (R03314). Non-enzymatic.
4) (S)-1-Pyrroline-5-carboxylate <=> L-Proline. L-Proline + NADP+ <=> (S)-1-Pyrroline-5-carboxylate + NADPH + H+ (R01251, EC 1.5.1.2). Catalysed by pyrroline-5-carboxylate reductase: BB562_14195.

Further reactions:
  (S)-1-Pyrroline-5-carboxylate <=> L-Proline. L-Proline + NAD+ <=> (S)-1-Pyrroline-5-carboxylate + NADH + H+ (R01248, EC 1.5.1.2). Catalysed by pyrroline-5-carboxylate reductase: BB562_14195.
  L-1-Pyrroline-3-hydroxy-5-carboxylate => Hydroxyproline. Hydroxyproline + NAD+ <=> L-1-Pyrroline-3-hydroxy-5-carboxylate + NADH + H+ (R03291, EC 1.5.1.2). Catalysed by pyrroline-5-carboxylate reductase: BB562_14195.
  L-1-Pyrroline-3-hydroxy-5-carboxylate => Hydroxyproline. Hydroxyproline + NADP+ <=> L-1-Pyrroline-3-hydroxy-5-carboxylate + NADPH + H+ (R03293, EC 1.5.1.2). Catalysed by pyrroline-5-carboxylate reductase: BB562_14195.
  Peptide => L-Proline. Peptide + H2O <=> L-Proline + Peptide (R00135, EC 3.4.11.5). Catalysed by proline iminopeptidase: BB562_00360, BB562_12825, BB562_14355.

Modules complete in this genome:
  Proline biosynthesis, glutamate => proline (M00015)
